# Photosynthesis > calvin cycle > ribulose-1,5-bisphosphat carboxylase/oxygenase (RuBisCo) activity > RuBisCo assembly > CPN60 chaperonin heterodimer > subunit alpha

Organism: Aegilops tauschii
Source: MapMan bin assignment (PLAZA 5.0)

Genes assigned to this bin (2):
- AET2Gv20083000
- AET5Gv21215400

Identifier: 1.2.1.2.1.1
Parent bin: Photosynthesis > calvin cycle > ribulose-1,5-bisphosphat carboxylase/oxygenase (RuBisCo) activity > RuBisCo assembly > CPN60 chaperonin heterodimer
